FAD biosynthesis in Pseudomonas syringae pv. pisi str. 1704B

Class: Cofactor biosynthesis. Proteins placed by automatic annotation (unreviewed entries).

Sub-pathway: FAD from FMN
Step 1 of 1: FAD synthase (EC 2.7.7.2); riboflavin kinase (EC 2.7.1.26). Genes: PSYPI_17542 (F3GAJ3)
  FMN + ATP + H(+) = FAD + diphosphate [RHEA:17237]
  riboflavin + ATP = FMN + ADP + H(+) [RHEA:14357]
